Organism: Triticum urartu
Source: PlantRegMap
Method: promoter scan with the factor's binding motif, no further support

Genes with the motif in their promoter (952):
TRIUR3_08188, TRIUR3_23929, TRIUR3_08177, TRIUR3_31025, TRIUR3_18275, TRIUR3_13206, TRIUR3_03180, TRIUR3_02546, TRIUR3_32944, TRIUR3_20654, TRIUR3_04684, TRIUR3_27236, TRIUR3_03009, TRIUR3_01025, EPlTURG00000001049, EPlTURG00000001900, TRIUR3_23621, TRIUR3_31579, TRIUR3_26350, TRIUR3_10491, TRIUR3_25789, TRIUR3_11786, TRIUR3_14601, TRIUR3_12330, TRIUR3_33983,
TRIUR3_12409, TRIUR3_33185, TRIUR3_17197, TRIUR3_13525, EPlTURG00000000358, EPlTURG00000001931, EPlTURG00000000364, EPlTURG00000000399, TRIUR3_05005, EPlTURG00000001561, TRIUR3_28590, TRIUR3_03290, EPlTURG00000000556, TRIUR3_01110, EPlTURG00000000638, TRIUR3_02868, TRIUR3_34499, TRIUR3_32525, TRIUR3_26289, TRIUR3_20013, EPlTURG00000002251, TRIUR3_26889, TRIUR3_32085, TRIUR3_02363, TRIUR3_12366,
TRIUR3_04154, EPlTURG00000001093, TRIUR3_34634, TRIUR3_14335, EPlTURG00000000457, TRIUR3_17832, TRIUR3_29236, EPlTURG00000002614, TRIUR3_22225, TRIUR3_01963, TRIUR3_01958, TRIUR3_30390, EPlTURG00000001120, EPlTURG00000000334, TRIUR3_31745, TRIUR3_34310, TRIUR3_23252, TRIUR3_08530, TRIUR3_06224, EPlTURG00000000787, TRIUR3_29627, TRIUR3_00159, TRIUR3_20584, TRIUR3_05473, EPlTURG00000000464,
TRIUR3_17660, TRIUR3_33581, TRIUR3_15833, EPlTURG00000001565, TRIUR3_09499, EPlTURG00000000223, TRIUR3_34942, TRIUR3_33619, TRIUR3_26295, TRIUR3_03114, EPlTURG00000001930, TRIUR3_18277, TRIUR3_13490, EPlTURG00000000122, TRIUR3_09015, TRIUR3_11413, EPlTURG00000001987, TRIUR3_33980, TRIUR3_29184, TRIUR3_17798, EPlTURG00000001737, TRIUR3_03299, EPlTURG00000001064, EPlTURG00000001766, TRIUR3_15572,
TRIUR3_33072, TRIUR3_20060, TRIUR3_11412, TRIUR3_34779, TRIUR3_23307, TRIUR3_11862, EPlTURG00000001364, TRIUR3_12757, TRIUR3_06966, TRIUR3_13095, TRIUR3_30665, TRIUR3_17373, TRIUR3_14568, TRIUR3_03669, TRIUR3_00413, TRIUR3_09374, TRIUR3_04790, EPlTURG00000010042, TRIUR3_31601, TRIUR3_21671, EPlTURG00000000393, TRIUR3_21150, TRIUR3_20827, TRIUR3_12438, TRIUR3_14561,
EPlTURG00000002351, TRIUR3_32076, TRIUR3_11287, TRIUR3_04202, EPlTURG00000002402, TRIUR3_22084, EPlTURG00000002135, EPlTURG00000001385, TRIUR3_29039, TRIUR3_32495, TRIUR3_33774, EPlTURG00000002435, TRIUR3_29910, TRIUR3_35304, TRIUR3_18732, EPlTURG00000002231, TRIUR3_12392, EPlTURG00000000589, EPlTURG00000000770, EPlTURG00000001686, TRIUR3_08489, TRIUR3_03966, EPlTURG00000002609, TRIUR3_14563, TRIUR3_15532,
TRIUR3_09689, TRIUR3_28452, EPlTURG00000001765, TRIUR3_07858, TRIUR3_23750, TRIUR3_09840, EPlTURG00000000501, TRIUR3_06898, TRIUR3_14318, EPlTURG00000002101, EPlTURG00000000215, EPlTURG00000002543, TRIUR3_18180, TRIUR3_20873, TRIUR3_10137, TRIUR3_33035, TRIUR3_05205, TRIUR3_30906, TRIUR3_06216, TRIUR3_26727, TRIUR3_03651, TRIUR3_07182, TRIUR3_30890, EPlTURG00000002227, TRIUR3_04175,
EPlTURG00000001810, TRIUR3_22050, TRIUR3_00334, TRIUR3_26808, TRIUR3_33550, TRIUR3_09717, TRIUR3_35450, TRIUR3_15302, TRIUR3_28356, TRIUR3_18391, TRIUR3_01712, TRIUR3_10634, TRIUR3_04218, EPlTURG00000001390, TRIUR3_02580, TRIUR3_32721, TRIUR3_05811, EPlTURG00000000341, TRIUR3_21637, EPlTURG00000001438, TRIUR3_20342, TRIUR3_05277, TRIUR3_08761, EPlTURG00000001236, TRIUR3_27708,
TRIUR3_19469, TRIUR3_09344, TRIUR3_09688, TRIUR3_13148, EPlTURG00000001125, TRIUR3_34481, TRIUR3_05990, TRIUR3_34065, TRIUR3_22520, TRIUR3_21199, TRIUR3_10930, TRIUR3_13718, EPlTURG00000002483, TRIUR3_11360, TRIUR3_34882, TRIUR3_03997, TRIUR3_05105, TRIUR3_12243, TRIUR3_22911, TRIUR3_29473, TRIUR3_08181, TRIUR3_32785, TRIUR3_30953, TRIUR3_16119, TRIUR3_34798,
TRIUR3_12984, TRIUR3_33657, TRIUR3_10069, EPlTURG00000000721, EPlTURG00000000800, TRIUR3_06495, EPlTURG00000000854, TRIUR3_04543, TRIUR3_06572, EPlTURG00000001356, TRIUR3_21523, EPlTURG00000001529, EPlTURG00000002489, TRIUR3_16220, TRIUR3_17803, EPlTURG00000000020, EPlTURG00000000605, TRIUR3_09910, EPlTURG00000000813, EPlTURG00000002304, EPlTURG00000002596, TRIUR3_12041, TRIUR3_07424, EPlTURG00000001366, TRIUR3_08102,
EPlTURG00000000521, EPlTURG00000000845, EPlTURG00000001799, TRIUR3_19693, EPlTURG00000002197, TRIUR3_17756, EPlTURG00000001122, TRIUR3_05334, TRIUR3_01388, TRIUR3_03295, TRIUR3_26784, TRIUR3_13284, TRIUR3_15003, TRIUR3_25294, EPlTURG00000001103, TRIUR3_11627, EPlTURG00000002461, TRIUR3_32088, TRIUR3_11912, TRIUR3_17282, EPlTURG00000001599, EPlTURG00000002506, TRIUR3_13511, TRIUR3_26679, TRIUR3_21409,
TRIUR3_11506, TRIUR3_28082, TRIUR3_15040, TRIUR3_16557, TRIUR3_02043, EPlTURG00000000068, EPlTURG00000000999, EPlTURG00000000158, TRIUR3_34249, TRIUR3_00176, TRIUR3_18375, EPlTURG00000001822, TRIUR3_15884, TRIUR3_15672, EPlTURG00000001563, TRIUR3_20738, TRIUR3_19165, TRIUR3_14864, TRIUR3_14233, TRIUR3_22797, EPlTURG00000000598, TRIUR3_14916, TRIUR3_04512, TRIUR3_26885, TRIUR3_30269,
EPlTURG00000001084, TRIUR3_17807, TRIUR3_03548, TRIUR3_22680, TRIUR3_16019, EPlTURG00000000239, TRIUR3_28889, EPlTURG00000001303, TRIUR3_10171, EPlTURG00000000164, TRIUR3_01637, TRIUR3_25712, TRIUR3_11642, TRIUR3_26503, TRIUR3_09418, TRIUR3_21208, EPlTURG00000002595, TRIUR3_28897, TRIUR3_11710, TRIUR3_24467, EPlTURG00000001873, TRIUR3_05181, TRIUR3_34328, TRIUR3_32946, TRIUR3_28335,
TRIUR3_07378, TRIUR3_06262, EPlTURG00000000174, TRIUR3_01830, EPlTURG00000000991, EPlTURG00000001250, TRIUR3_17359, TRIUR3_30179, TRIUR3_34518, EPlTURG00000000983, TRIUR3_09711, TRIUR3_14540, TRIUR3_00004, TRIUR3_16462, TRIUR3_21358, TRIUR3_10138, TRIUR3_20585, TRIUR3_24270, TRIUR3_24274, TRIUR3_33930, TRIUR3_00924, TRIUR3_23078, EPlTURG00000000391, EPlTURG00000002345, TRIUR3_05447,
TRIUR3_12226, TRIUR3_09030, TRIUR3_09188, TRIUR3_10540, TRIUR3_17233, TRIUR3_26716, TRIUR3_32754, EPlTURG00000002513, TRIUR3_21444, TRIUR3_22322, TRIUR3_04372, TRIUR3_27295, EPlTURG00000001065, TRIUR3_14472, EPlTURG00000002600, EPlTURG00000002670, TRIUR3_20318, TRIUR3_16670, TRIUR3_04243, TRIUR3_11251, TRIUR3_19709, TRIUR3_03259, TRIUR3_28627, TRIUR3_09472, EPlTURG00000001076,
TRIUR3_01753, TRIUR3_14994, TRIUR3_18596, TRIUR3_11673, EPlTURG00000002575, TRIUR3_35260, TRIUR3_00695, EPlTURG00000002326, EPlTURG00000002583, TRIUR3_35088, TRIUR3_08945, TRIUR3_16709, EPlTURG00000002104, EPlTURG00000000407, TRIUR3_26488, EPlTURG00000001211, TRIUR3_09482, TRIUR3_07409, TRIUR3_09697, TRIUR3_34240, TRIUR3_25776, TRIUR3_19062, TRIUR3_34148, EPlTURG00000000259, TRIUR3_34627,
TRIUR3_00386, TRIUR3_04529, TRIUR3_11434, EPlTURG00000001942, EPlTURG00000002096, EPlTURG00000000998, TRIUR3_16351, TRIUR3_11292, EPlTURG00000002308, EPlTURG00000002431, TRIUR3_29053, EPlTURG00000002611, TRIUR3_01994, TRIUR3_01031, TRIUR3_07504, TRIUR3_21917, TRIUR3_12672, TRIUR3_06941, TRIUR3_05533, TRIUR3_25621, TRIUR3_26359, TRIUR3_19045, TRIUR3_25061, TRIUR3_28747, TRIUR3_18009,
TRIUR3_34980, EPlTURG00000001109, EPlTURG00000001419, TRIUR3_15264, TRIUR3_27386, TRIUR3_24801, TRIUR3_11907, TRIUR3_18554, TRIUR3_10125, EPlTURG00000001898, EPlTURG00000000433, EPlTURG00000001797, TRIUR3_15765, EPlTURG00000001017, TRIUR3_12175, TRIUR3_24635, TRIUR3_24111, EPlTURG00000001158, EPlTURG00000000051, TRIUR3_30167, EPlTURG00000001611, TRIUR3_09867, TRIUR3_29670, TRIUR3_12107, EPlTURG00000001162,
TRIUR3_17170, EPlTURG00000001509, EPlTURG00000002083, TRIUR3_31309, TRIUR3_15115, TRIUR3_23217, TRIUR3_09945, TRIUR3_34523, TRIUR3_15403, EPlTURG00000000104, TRIUR3_16998, TRIUR3_23176, TRIUR3_04085, TRIUR3_28887, EPlTURG00000000206, TRIUR3_16814, TRIUR3_25947, TRIUR3_13138, TRIUR3_15539, TRIUR3_09826, EPlTURG00000001324, TRIUR3_35242, TRIUR3_19953, EPlTURG00000001743, EPlTURG00000000659,
TRIUR3_26879, TRIUR3_23519, TRIUR3_26786, TRIUR3_19665, TRIUR3_30910, TRIUR3_16792, EPlTURG00000000135, TRIUR3_00066, TRIUR3_11266, TRIUR3_10596, TRIUR3_00660, TRIUR3_25383, TRIUR3_31351, TRIUR3_15076, TRIUR3_16640, TRIUR3_31725, EPlTURG00000001740, TRIUR3_10733, TRIUR3_22129, TRIUR3_17647, EPlTURG00000000964, TRIUR3_09598, TRIUR3_00563, TRIUR3_31582, TRIUR3_31270,
TRIUR3_21595, EPlTURG00000000942, EPlTURG00000001070, TRIUR3_03422, TRIUR3_16004, TRIUR3_21268, TRIUR3_24979, EPlTURG00000001341, TRIUR3_04991, EPlTURG00000000817, TRIUR3_15330, TRIUR3_29256, TRIUR3_00216, TRIUR3_24181, TRIUR3_22131, TRIUR3_23038, TRIUR3_09765, TRIUR3_20084, TRIUR3_34182, TRIUR3_31571, TRIUR3_02511, TRIUR3_13149, TRIUR3_23107, TRIUR3_26836, TRIUR3_28638,
TRIUR3_34661, TRIUR3_01648, EPlTURG00000002255, TRIUR3_15955, TRIUR3_29496, TRIUR3_11460, TRIUR3_15000, TRIUR3_09143, EPlTURG00000000381, EPlTURG00000000389, TRIUR3_10492, TRIUR3_03761, TRIUR3_12128, EPlTURG00000000029, TRIUR3_26959, EPlTURG00000000545, TRIUR3_25909, TRIUR3_18494, TRIUR3_12967, TRIUR3_23260, TRIUR3_29659, TRIUR3_04120, TRIUR3_09089, EPlTURG00000001956, TRIUR3_11136,
TRIUR3_29349, TRIUR3_04086, TRIUR3_26280, TRIUR3_30142, EPlTURG00000001768, TRIUR3_11909, TRIUR3_32179, TRIUR3_17530, TRIUR3_13137, EPlTURG00000000530, TRIUR3_35446, TRIUR3_28111, EPlTURG00000000756, EPlTURG00000000199, TRIUR3_00736, TRIUR3_21667, TRIUR3_24774, TRIUR3_07645, TRIUR3_15004, TRIUR3_26496, EPlTURG00000002039, EPlTURG00000001825, TRIUR3_11286, TRIUR3_00785, TRIUR3_30630,
TRIUR3_05618, TRIUR3_19477, TRIUR3_32368, TRIUR3_24829, EPlTURG00000001322, TRIUR3_17322, TRIUR3_28402, EPlTURG00000002146, EPlTURG00000000041, TRIUR3_14410, TRIUR3_08220, EPlTURG00000000682, TRIUR3_34928, TRIUR3_22161, TRIUR3_05530, TRIUR3_09687, EPlTURG00000001678, TRIUR3_17904, TRIUR3_33479, TRIUR3_34777, TRIUR3_00579, TRIUR3_04364, TRIUR3_01309, EPlTURG00000001530, EPlTURG00000000492,
TRIUR3_08339, TRIUR3_24417, EPlTURG00000001242, EPlTURG00000001408, TRIUR3_00417, TRIUR3_34043, TRIUR3_06567, TRIUR3_04045, TRIUR3_34964, TRIUR3_21403, EPlTURG00000000440, EPlTURG00000000631, TRIUR3_29580, TRIUR3_30970, TRIUR3_04378, EPlTURG00000001854, TRIUR3_21149, TRIUR3_05183, TRIUR3_15028, TRIUR3_31928, TRIUR3_05058, EPlTURG00000000602, TRIUR3_19059, TRIUR3_22402, EPlTURG00000010031,
EPlTURG00000000147, TRIUR3_01501, EPlTURG00000000806, TRIUR3_32521, TRIUR3_34901, EPlTURG00000001767, TRIUR3_27633, TRIUR3_33300, TRIUR3_15241, TRIUR3_09959, EPlTURG00000001539, EPlTURG00000000799, TRIUR3_34036, EPlTURG00000000863, EPlTURG00000001135, TRIUR3_33584, TRIUR3_20498, TRIUR3_31267, TRIUR3_13797, TRIUR3_11108, TRIUR3_24824, TRIUR3_26521, EPlTURG00000002340, EPlTURG00000001021, TRIUR3_06043,
EPlTURG00000000980, TRIUR3_19081, TRIUR3_03333, TRIUR3_27225, TRIUR3_04380, TRIUR3_09896, EPlTURG00000001201, TRIUR3_14050, TRIUR3_24056, TRIUR3_34548, TRIUR3_09052, TRIUR3_25258, TRIUR3_04292, TRIUR3_17926, TRIUR3_07177, TRIUR3_17980, TRIUR3_18036, EPlTURG00000010043, TRIUR3_14809, EPlTURG00000002653, TRIUR3_03040, TRIUR3_21513, TRIUR3_20561, EPlTURG00000000930, EPlTURG00000000368,
EPlTURG00000000935, TRIUR3_08769, TRIUR3_27076, TRIUR3_12557, TRIUR3_35334, TRIUR3_04646, EPlTURG00000001173, TRIUR3_22805, TRIUR3_16386, EPlTURG00000001911, TRIUR3_32935, TRIUR3_07202, TRIUR3_13016, TRIUR3_07313, TRIUR3_25709, TRIUR3_01640, EPlTURG00000000635, EPlTURG00000000882, TRIUR3_10741, TRIUR3_13144, TRIUR3_34487, TRIUR3_30305, EPlTURG00000000676, TRIUR3_12560, TRIUR3_22989,
TRIUR3_23242, TRIUR3_28173, TRIUR3_20614, TRIUR3_35401, EPlTURG00000000435, TRIUR3_00996, TRIUR3_21316, EPlTURG00000000063, TRIUR3_32183, EPlTURG00000001857, EPlTURG00000001620, TRIUR3_31379, EPlTURG00000002013, TRIUR3_24999, TRIUR3_09248, TRIUR3_06743, EPlTURG00000001505, TRIUR3_04939, TRIUR3_22665, TRIUR3_06781, EPlTURG00000000459, TRIUR3_22554, TRIUR3_07419, TRIUR3_21132, TRIUR3_02341,
TRIUR3_33390, TRIUR3_07161, TRIUR3_27072, TRIUR3_28922, TRIUR3_34074, TRIUR3_25608, TRIUR3_13160, EPlTURG00000000526, TRIUR3_28583, EPlTURG00000001534, TRIUR3_02059, TRIUR3_16348, TRIUR3_16703, TRIUR3_23347, EPlTURG00000002488, EPlTURG00000002118, TRIUR3_03363, TRIUR3_02008, TRIUR3_20143, TRIUR3_00925, EPlTURG00000000798, EPlTURG00000001388, TRIUR3_33176, TRIUR3_29652, TRIUR3_24822,
TRIUR3_03463, TRIUR3_07238, EPlTURG00000001153, TRIUR3_10587, TRIUR3_32894, EPlTURG00000001440, TRIUR3_04385, TRIUR3_04443, EPlTURG00000000198, TRIUR3_24937, TRIUR3_32979, TRIUR3_25624, TRIUR3_30248, TRIUR3_31215, EPlTURG00000002502, TRIUR3_12798, EPlTURG00000002091, TRIUR3_14804, TRIUR3_26194, TRIUR3_31951, EPlTURG00000000599, TRIUR3_29853, TRIUR3_32219, TRIUR3_18174, TRIUR3_29760,
EPlTURG00000002188, TRIUR3_08735, EPlTURG00000001922, TRIUR3_28574, TRIUR3_25872, EPlTURG00000002616, TRIUR3_17390, TRIUR3_03407, TRIUR3_15523, TRIUR3_16398, EPlTURG00000000910, EPlTURG00000000982, TRIUR3_28717, TRIUR3_21022, TRIUR3_09211, TRIUR3_07219, TRIUR3_09835, EPlTURG00000001754, TRIUR3_23507, TRIUR3_12975, TRIUR3_25738, TRIUR3_34096, EPlTURG00000001874, TRIUR3_34051, TRIUR3_09967,
TRIUR3_17376, TRIUR3_04454, TRIUR3_00852, TRIUR3_20165, TRIUR3_21564, TRIUR3_27205, TRIUR3_22162, TRIUR3_09735, TRIUR3_11762, TRIUR3_19490, TRIUR3_26794, TRIUR3_21338, TRIUR3_31452, TRIUR3_28501, EPlTURG00000000128, TRIUR3_13673, TRIUR3_00298, TRIUR3_18314, TRIUR3_01780, TRIUR3_15860, TRIUR3_10962, EPlTURG00000001294, TRIUR3_24330, TRIUR3_27529, EPlTURG00000001843,
TRIUR3_01011, TRIUR3_16696, TRIUR3_29896, TRIUR3_31467, TRIUR3_32965, TRIUR3_09027, TRIUR3_03585, TRIUR3_31024, TRIUR3_06534, TRIUR3_33784, TRIUR3_23206, TRIUR3_11700, TRIUR3_00083, TRIUR3_21383, TRIUR3_29444, EPlTURG00000001462, EPlTURG00000000670, EPlTURG00000000431, TRIUR3_21622, TRIUR3_35116, TRIUR3_22837, TRIUR3_26962, TRIUR3_12424, TRIUR3_35082, TRIUR3_31551,
TRIUR3_00822, TRIUR3_03644, TRIUR3_19330, TRIUR3_27654, TRIUR3_19262, TRIUR3_04005, TRIUR3_05730, TRIUR3_28683, TRIUR3_09487, TRIUR3_01434, EPlTURG00000002327, TRIUR3_31049, TRIUR3_32786, TRIUR3_30398, TRIUR3_27975, EPlTURG00000002401, TRIUR3_00430, TRIUR3_22426, EPlTURG00000002213, TRIUR3_25396, EPlTURG00000010057, TRIUR3_21009, EPlTURG00000002138, TRIUR3_31332, TRIUR3_35193,
EPlTURG00000002562, TRIUR3_13218, EPlTURG00000000203, TRIUR3_28982, TRIUR3_09160, EPlTURG00000000852, TRIUR3_01442, TRIUR3_21271, TRIUR3_13310, EPlTURG00000002294, TRIUR3_27462, EPlTURG00000000573, EPlTURG00000010076, TRIUR3_26733, TRIUR3_23440, EPlTURG00000000903, TRIUR3_34553, EPlTURG00000000330, TRIUR3_12917, EPlTURG00000000525, TRIUR3_00151, TRIUR3_28450, EPlTURG00000001541, TRIUR3_25882, EPlTURG00000000116,
EPlTURG00000001646, TRIUR3_02837, TRIUR3_25447, EPlTURG00000002027, TRIUR3_16388, TRIUR3_04932, TRIUR3_27316, TRIUR3_18411, TRIUR3_27714, EPlTURG00000001784, TRIUR3_27235, TRIUR3_11110, TRIUR3_24868, TRIUR3_28076, TRIUR3_01455, TRIUR3_04666, EPlTURG00000001101, TRIUR3_21028, TRIUR3_23244, TRIUR3_29386, EPlTURG00000002441, EPlTURG00000001544, TRIUR3_30172, EPlTURG00000000944, TRIUR3_21481,
TRIUR3_19063, TRIUR3_30821, TRIUR3_06319, EPlTURG00000000710, EPlTURG00000002579, TRIUR3_06354, EPlTURG00000000430, TRIUR3_10078, EPlTURG00000000346, EPlTURG00000001606, EPlTURG00000000403, EPlTURG00000002593, EPlTURG00000002106, TRIUR3_19041, TRIUR3_17265, TRIUR3_11960, EPlTURG00000000467, TRIUR3_05896, EPlTURG00000002163, TRIUR3_07332, TRIUR3_01125, EPlTURG00000001249, TRIUR3_00981, TRIUR3_24653, TRIUR3_04197,
TRIUR3_04763, EPlTURG00000000169

Regulon: TRIUR3_11264 targets
